Rpf2
Organism: Mus musculus (translated from human by orthology)
Identifier: Q9JJ80
Protein name: Ribosome production factor 2 homolog

Regulation collected from pathway and interaction resources:
- Binding partners, no direction known: Rrs1 [HINT, IntAct; PMID 33961781, 37410842, 37491604, 30021884]